Methane degradation in Candida albicans WO-1

Class: Energy metabolism. Proteins placed by automatic annotation (unreviewed entries).

Member: alcohol oxidase (EC 1.1.3.13). Genes: CAWG_02023 (C4YME4)
  a primary alcohol + O2 = an aldehyde + H2O2 [RHEA:19829]
